Styrene degradation - Sphingomonas aerolata
KEGG pathway saer00643
Organism: Sphingomonas aerolata (Prokaryotes > Bacteria > Alphaproteobacteria > Sphingomonas)
The steps and any description are KEGG's general ones. This genome's genes are matched to them by orthology.
Class: Metabolism > Xenobiotics biodegradation and metabolism

Reactions
- Homogentisate => 4-Maleylacetoacetate. Homogentisate + Oxygen <=> 4-Maleylacetoacetate (R02519, EC 1.13.11.5). Catalysed by homogentisate 1,2-dioxygenase: hmgA (NEF64_11455).
- 4-Maleylacetoacetate <=> 4-Fumarylacetoacetate (R03181, EC 5.2.1.2). Catalysed by maleylacetoacetate isomerase: maiA (NEF64_11460).
- 4-Fumarylacetoacetate => Fumarate + Acetoacetate. Acetoacetate + Fumarate <=> 4-Fumarylacetoacetate + H2O (R01364, EC 3.7.1.2). Catalysed by fumarylacetoacetate (FAA) hydrolase: NEF64_16295.
- Acrylamide => Acrylic acid. Acrylic acid + Ammonia <=> Acrylamide + H2O (R05551, EC 3.5.1.4). Catalysed by amidase: NEF64_15095.
- 2-Phenylacetamide => Phenylacetic acid. 2-Phenylacetamide + H2O <=> Phenylacetic acid + Ammonia (R02540, EC 3.5.1.4). Catalysed by amidase: NEF64_15095.
